Organism: Cryptobacterium curtum DSM 15641, genome GCF_000023845.1 (Actinomycetota); 12 of 15 orthologous groups of one pathway present.

- AccA, Acetyl-CoA carboxylase alpha subunit (COG0825; EC 6.4.1.2): CCUR_RS05505 (WP_245526091.1, 866 aa)
- AccB, Biotin carboxyl carrier protein (COG0511): CCUR_RS00970 (WP_012802618.1, 161 aa), CCUR_RS02590 (WP_012802931.1, 634 aa)
- AccC, Biotin carboxylase (COG0439; EC 6.3.4.14): CCUR_RS02120 (WP_012802838.1, 388 aa)
- AccD, Acetyl-CoA carboxylase beta subunit (COG0777; EC 6.4.1.2): CCUR_RS05505 (WP_245526091.1, 866 aa)
- FabD, Malonyl CoA-acyl carrier protein transacylase (COG0331; EC 2.3.1.39): CCUR_RS05525 (WP_143711818.1, 351 aa)
- FabH, 3-oxoacyl-[acyl-carrier-protein] synthase III (COG0332; EC 2.3.1.41;EC 2.3.1.180): CCUR_RS05545 (WP_015778671.1, 359 aa)
- FabG, 3-oxoacyl-[acyl-carrier-protein] reductase (COG1028; EC 1.1.1.100): CCUR_RS05520 (WP_015778666.1, 255 aa)
- FabA, 3-hydroxymyristoyl/3-hydroxydecanoyl-[acyl carrier protein] dehydratase (COG0764; EC 4.2.1.59): CCUR_RS05510 (WP_015778664.1, 146 aa)
- FabB, 3-oxoacyl-[acyl-carrier-protein] synthase (COG0304; EC 2.3.1.41): CCUR_RS05515 (WP_015778665.1, 423 aa)
- FadB, 3-hydroxyacyl-CoA dehydrogenase (COG1250; EC 1.1.1.35): CCUR_RS01830 (WP_012802782.1, 316 aa)
- CaiA, Acyl-CoA dehydrogenase (COG1960; EC 1.3.99.-): CCUR_RS04305 (WP_012803259.1, 398 aa), CCUR_RS04325 (WP_012803263.1, 386 aa), CCUR_RS04350 (WP_012803268.1, 384 aa)
- AcpP, Acyl carrier protein (COG0236): CCUR_RS02250 (WP_012802864.1, 73 aa)
Not found in this genome: FabI (COG0623), PaaJ (COG0183), CaiD (COG1024)

Pathway or system: Fatty acids biosynthesis.
